Amino acid metabolism > biosynthesis
Gossypium hirsutum, MapMan bin assignment (PLAZA 5.0)

Identifier: 4.1
Parent bin: Amino acid metabolism
Child terms with annotated genes: Amino acid metabolism > biosynthesis > glutamate family (89); Amino acid metabolism > biosynthesis > aspartate family (170); Amino acid metabolism > biosynthesis > pyruvate family (60); Amino acid metabolism > biosynthesis > serine family (40); Amino acid metabolism > biosynthesis > shikimate family (92)

Amino acid metabolism > biosynthesis > glutamate family (89):
Gohir.D04G099600, Gohir.1Z049352, Gohir.D13G035800, Gohir.A13G125500, Gohir.A03G196800, Gohir.D11G209100, Gohir.D11G071500, Gohir.D10G235800, Gohir.D09G052300, Gohir.D03G170933, Gohir.D12G042900, Gohir.A09G215700, Gohir.A01G144400, Gohir.D11G346800, Gohir.A05G379100, Gohir.A01G060300, Gohir.A09G091300, Gohir.A09G172900, Gohir.A05G192600, Gohir.D05G162400, Gohir.A04G136500, Gohir.A11G227533, Gohir.D04G124500, Gohir.D09G091400, Gohir.D11G231200,
Gohir.D09G168600, Gohir.A11G214300, Gohir.A13G037500, Gohir.D13G151200, Gohir.D04G179600, Gohir.D05G195800, Gohir.D11G259201, Gohir.A09G158200, Gohir.D11G219700, Gohir.D09G114300, Gohir.A01G126900, Gohir.D01G136200, Gohir.A07G024700, Gohir.A10G223400, Gohir.D01G114300, Gohir.D06G143500, Gohir.D02G218100, Gohir.A09G117500, Gohir.1Z049452, Gohir.D04G175800, Gohir.A12G272000, Gohir.A13G118600, Gohir.D01G210500, Gohir.A11G054600, Gohir.A04G062600,
Gohir.D12G156600, Gohir.A12G153200, Gohir.D13G129300, Gohir.D07G028300, Gohir.A11G067600, Gohir.A01G221500, Gohir.A11G327900, Gohir.D03G029200, Gohir.D04G179650, Gohir.D12G272800, Gohir.D01G046800, Gohir.D01G158300, Gohir.D12G080201, Gohir.A05G159700, Gohir.A04G091000, Gohir.D04G064100, Gohir.D04G036400, Gohir.D09G218200, Gohir.A09G051200, Gohir.D10G186800, Gohir.D09G091300, Gohir.D11G058200, Gohir.A10G089500, Gohir.D07G056400, Gohir.D10G098600,
Gohir.A10G179900, Gohir.D01G143966, Gohir.D02G138300, Gohir.A04G130600, Gohir.D13G122400, Gohir.A12G043400, Gohir.D02G127900, Gohir.A06G138700, Gohir.A07G051900, Gohir.A02G151100, Gohir.D09G153600, Gohir.A04G091100, Gohir.A03G001400, Gohir.A03G113900

Amino acid metabolism > biosynthesis > aspartate family (170):
Gohir.D09G183400, Gohir.A07G015300, Gohir.D06G122900, Gohir.D01G170800, Gohir.D07G108800, Gohir.A02G098700, Gohir.A12G154900, Gohir.D13G102200, Gohir.A03G170800, Gohir.A09G088900, Gohir.D02G013100, Gohir.D11G211900, Gohir.A12G184100, Gohir.D11G316700, Gohir.D01G049400, Gohir.A13G138100, Gohir.D07G063800, Gohir.D12G029400, Gohir.A09G089100, Gohir.A08G065100, Gohir.A13G033200, Gohir.A07G104800, Gohir.D08G250500, Gohir.A05G109500, Gohir.A05G263700,
Gohir.A05G087300, Gohir.A05G087200, Gohir.D10G128000, Gohir.A02G012300, Gohir.D13G167400, Gohir.A02G079800, Gohir.A02G012202, Gohir.A01G063000, Gohir.D05G033800, Gohir.A01G180000, Gohir.A02G024400, Gohir.D13G228700, Gohir.D07G181200, Gohir.D05G266000, Gohir.A11G211200, Gohir.A07G232400, Gohir.D08G154500, Gohir.A03G213000, Gohir.D10G000300, Gohir.D09G088800, Gohir.A02G034200, Gohir.A06G130904, Gohir.A13G026900, Gohir.A11G033900, Gohir.D09G089000,
Gohir.A02G033600, Gohir.A13G223900, Gohir.A13G217500, Gohir.A10G057100, Gohir.A13G189700, Gohir.A12G021500, Gohir.D05G041100, Gohir.A06G027100, Gohir.D07G015000, Gohir.D08G073600, Gohir.D12G077901, Gohir.A08G219500, Gohir.A09G213626, Gohir.D02G013000, Gohir.D07G212300, Gohir.D02G041000, Gohir.A06G074501, Gohir.A06G074401, Gohir.D02G031700, Gohir.A05G206000, Gohir.D02G087650, Gohir.D12G022100, Gohir.D12G086000, Gohir.A05G109600, Gohir.D05G209300,
Gohir.D09G089100, Gohir.A01G179600, Gohir.A09G188366, Gohir.D11G317300, Gohir.D13G021200, Gohir.A05G212900, Gohir.D05G216300, Gohir.D07G239600, Gohir.A05G032400, Gohir.A05G262200, Gohir.A05G039600, Gohir.A07G206200, Gohir.A13G097500, Gohir.D09G220700, Gohir.D06G024400, Gohir.D11G323500, Gohir.A13G164600, Gohir.D11G037300, Gohir.A13G020700, Gohir.D04G118600, Gohir.A07G173900, Gohir.D02G193900, Gohir.D12G187000, Gohir.A06G021400, Gohir.A12G240000,
Gohir.D12G105200, Gohir.D02G090200, Gohir.A08G230100, Gohir.D13G025700, Gohir.D13G152056, Gohir.A05G070800, Gohir.D12G022000, Gohir.A10G147000, Gohir.A03G202800, Gohir.A03G146600, Gohir.A02G006900, Gohir.A09G000700, Gohir.A12G102000, Gohir.D12G158100, Gohir.A11G308100, Gohir.A11G300000, Gohir.D08G236300, Gohir.D02G169700, Gohir.D01G170500, Gohir.A12G087900, Gohir.D13G031100, Gohir.D02G040200, Gohir.D04G046900, Gohir.D05G264400, Gohir.D05G109900,
Gohir.D10G144500, Gohir.A13G147033, Gohir.D05G073700, Gohir.D02G234500, Gohir.D07G119200, Gohir.D13G142900, Gohir.A11G301700, Gohir.A05G262100, Gohir.D13G151100, Gohir.A07G114900, Gohir.A07G020600, Gohir.D02G006500, Gohir.D09G124433, Gohir.D11G314900, Gohir.D02G224100, Gohir.A11G231900, Gohir.A05G368400, Gohir.A12G184200, Gohir.A12G073933, Gohir.D13G221100, Gohir.D06G073200, Gohir.A10G000200, Gohir.D07G020300, Gohir.A06G115700, Gohir.A04G079400,
Gohir.D06G137000, Gohir.D11G243100, Gohir.D01G066600, Gohir.D09G213100, Gohir.A09G218900, Gohir.A09G188550, Gohir.A07G058900, Gohir.D10G058800, Gohir.D12G241300, Gohir.D06G019081, Gohir.D05G088300, Gohir.A09G188500, Gohir.A08G133200, Gohir.A12G184150, Gohir.A13G146200, Gohir.A10G138800, Gohir.D12G186900, Gohir.A10G121600, Gohir.D09G000600, Gohir.A12G043000

Amino acid metabolism > biosynthesis > pyruvate family (60):
Gohir.D10G051700, Gohir.A07G058900, Gohir.A09G213626, Gohir.D06G024400, Gohir.A02G012300, Gohir.D02G006500, Gohir.A13G020700, Gohir.A06G130904, Gohir.A02G006900, Gohir.D02G087650, Gohir.A02G079800, Gohir.D01G170800, Gohir.A02G012202, Gohir.A10G000200, Gohir.D01G170500, Gohir.A02G024400, Gohir.D07G063800, Gohir.A10G134600, Gohir.D10G144500, Gohir.D10G128000, Gohir.D05G216300, Gohir.D09G213100, Gohir.D02G112700, Gohir.D10G000300, Gohir.1Z049518,
Gohir.A03G168700, Gohir.D11G211900, Gohir.D12G077901, Gohir.D02G191900, Gohir.A05G263700, Gohir.D09G059100, Gohir.D09G059000, Gohir.A01G180000, Gohir.A10G121600, Gohir.A10G072700, Gohir.A05G212900, Gohir.D02G031700, Gohir.A09G059800, Gohir.A09G059700, Gohir.A11G211200, Gohir.A01G179600, Gohir.D04G150500, Gohir.A12G073933, Gohir.A10G147000, Gohir.D05G143800, Gohir.D04G150600, Gohir.D09G228100, Gohir.A06G027100, Gohir.A03G096100, Gohir.A09G227100,
Gohir.D06G137000, Gohir.D02G013000, Gohir.A04G110300, Gohir.A10G047500, Gohir.D02G013100, Gohir.D05G266000, Gohir.D10G131900, Gohir.D13G021200, Gohir.D10G078300, Gohir.A10G138800

Amino acid metabolism > biosynthesis > serine family (40):
- Gohir.D04G163700
- Gohir.D01G075200
- Gohir.A13G043500
- Gohir.D12G022800
- Gohir.A01G089900
- Gohir.A09G206500
- Gohir.D06G019100
- Gohir.D09G212400
- Gohir.D02G214200
- Gohir.D08G231100
- Gohir.D09G218500
- Gohir.D04G161100
- Gohir.D05G233500
- Gohir.A13G193700
- Gohir.A13G134101
- Gohir.A08G214100
- Gohir.A06G085600
- Gohir.A04G119500
- Gohir.D10G138600
- Gohir.A09G213610
- Gohir.A03G193200
- Gohir.D13G042000
- Gohir.D13G137600
- Gohir.D07G177500
- Gohir.A12G022400
- Gohir.A04G121500
- Gohir.A06G021600
- Gohir.D13G199500
- Gohir.A07G170700
- Gohir.A10G127300
- Gohir.A07G068600
- Gohir.A07G164340
- Gohir.D07G073100
- Gohir.A09G216100
- Gohir.A02G075100
- Gohir.A13G105900
- Gohir.D03G002900
- Gohir.D02G082200
- Gohir.D09G200100
- Gohir.A02G177000

Amino acid metabolism > biosynthesis > shikimate family (92):
Gohir.A03G112800, Gohir.A04G093400, Gohir.A05G122200, Gohir.A05G224800, Gohir.A05G297100, Gohir.A05G304100, Gohir.A05G335200, Gohir.A06G052400, Gohir.A06G101700, Gohir.A06G148600, Gohir.A07G103700, Gohir.A07G115800, Gohir.A07G146300, Gohir.A07G163900, Gohir.A08G003600, Gohir.A08G188200, Gohir.A08G218500, Gohir.A09G061500, Gohir.A09G093300, Gohir.A09G105400, Gohir.A09G105500, Gohir.A09G114900, Gohir.A09G197100, Gohir.A10G206400, Gohir.A10G206500,
Gohir.A10G237500, Gohir.A11G070900, Gohir.A11G071200, Gohir.A11G118200, Gohir.A11G148200, Gohir.A11G173500, Gohir.A11G198100, Gohir.A11G199633, Gohir.A12G058900, Gohir.A12G101500, Gohir.A12G154000, Gohir.A12G255300, Gohir.A12G275200, Gohir.A13G028200, Gohir.A13G068500, Gohir.A13G079600, Gohir.A13G100200, Gohir.A13G139400, Gohir.D02G137151, Gohir.D04G074000, Gohir.D04G132700, Gohir.D05G061600, Gohir.D05G123100, Gohir.D05G227250, Gohir.D05G227300,
Gohir.D05G297000, Gohir.D05G297025, Gohir.D05G303000, Gohir.D06G051400, Gohir.D06G103700, Gohir.D06G154600, Gohir.D07G107500, Gohir.D07G120200, Gohir.D07G152400, Gohir.D07G170900, Gohir.D08G013900, Gohir.D08G206600, Gohir.D08G235700, Gohir.D09G060500, Gohir.D09G093100, Gohir.D09G102200, Gohir.D09G102300, Gohir.D09G111600, Gohir.D09G191700, Gohir.D10G214466, Gohir.D10G214532, Gohir.D10G214600, Gohir.D10G249200, Gohir.D11G074800, Gohir.D11G075200,
Gohir.D11G123100, Gohir.D11G155000, Gohir.D11G180500, Gohir.D11G224500, Gohir.D11G233600, Gohir.D12G058900, Gohir.D12G104500, Gohir.D12G104550, Gohir.D12G157100, Gohir.D12G256700, Gohir.D12G275900, Gohir.D13G027000, Gohir.D13G053400, Gohir.D13G079300, Gohir.D13G103600, Gohir.D13G144200, Gohir.D13G144300
